One subsystem of EMBL GEMs Thalassobacillus devorans MSP14, a genome-scale metabolic model of Thalassobacillus devorans MSP14: 10 reactions and 6 genes.
The model file names no subsystems; reactions are grouped by the subsystem or pathway that their identifiers have in BiGG, VMH, KEGG or MetaCyc, so a group may be only a fragment of its pathway.

1. Murein D,D-carboxypeptidase (murein5p3p) (periplasm), EC 3.4.16.4
   H2O + Two linked disacharide pentapeptide and tripeptide murein units (uncrosslinked, middle of chain) => D-Alanine + Two linked disacharide tetrapeptide and tripeptide murein units (uncrosslinked, middle of chain)  (periplasm)
   Genes: WP_028784956.1 or WP_084315685.1 or WP_084315736.1

2. Murein polymerizing transglycosylase
   2 Undecaprenyl-diphospho-N-acetylmuramoyl-(N-acetylglucosamine)-L-ala-D-glu-meso-2,6-diaminopimeloyl-D-ala-D-ala [cytosol] => 2 H+ [cytosol] + 2 Undecaprenyl diphosphate [cytosol] + Two linked disacharide pentapeptide murein units (uncrosslinked, middle of chain) [periplasm]
   Genes: WP_028782683.1 or WP_028784148.1

3. Murein crosslinking transpeptidase 1A:(A2pm->D-ala) (periplasm)
   Two linked disacharide pentapeptide murein units (uncrosslinked, middle of chain) => D-Alanine + Two disacharide linked murein units, pentapeptide crosslinked tetrapeptide (A2pm->D-ala) (middle of chain)  (periplasm)
   Genes: WP_028782521.1

4. Murein D,D-carboxypeptidase (murein5px4p) (periplasm), EC 3.4.16.4
   H2O + Two disacharide linked murein units, pentapeptide crosslinked tetrapeptide (A2pm->D-ala) (middle of chain) => D-Alanine + Two disacharide linked murein units, tetrapeptide corsslinked tetrapeptide (A2pm->D-ala) (middle of chain)  (periplasm)
   Genes: WP_028784956.1 or WP_084315685.1 or WP_084315736.1

5. Murein crosslinking transpeptidase 1B:(A2pm->A2pm) (periplasm)
   Two linked disacharide pentapeptide murein units (uncrosslinked, middle of chain) => D-Alanyl-D-alanine + Two disacharide linked murein units, pentapeptide corsslinked tripeptide (A2pm->A2pm) (middle of chain)  (periplasm)
   Genes: WP_028782521.1

6. Murein D,D-carboxypeptidase (murein5p5p) (periplasm), EC 3.4.16.4
   H2O + Two linked disacharide pentapeptide murein units (uncrosslinked, middle of chain) => D-Alanine + Two linked disacharide pentapeptide and tetrapeptide murein units (uncrosslinked, middle of chain)  (periplasm)
   Genes: WP_028784956.1 or WP_084315685.1 or WP_084315736.1

7. Murein D,D-carboxypeptidase (murein5p4p) (periplasm), EC 3.4.16.4
   H2O + Two linked disacharide pentapeptide and tetrapeptide murein units (uncrosslinked, middle of chain) => D-Alanine + Two linked disacharide tetrapeptide murein units (uncrosslinked, middle of chain)  (periplasm)
   Genes: WP_028784956.1 or WP_084315685.1 or WP_084315736.1

8. Murein polymerizing transglycosylase 2 (three linked units)
   Undecaprenyl-diphospho-N-acetylmuramoyl-(N-acetylglucosamine)-L-ala-D-glu-meso-2,6-diaminopimeloyl-D-ala-D-ala [cytosol] + Two linked disacharide pentapeptide murein units (uncrosslinked, middle of chain) [periplasm] => H+ [cytosol] + Undecaprenyl diphosphate [cytosol] + Three linked disacharide pentapeptide murein units (uncrosslinked, middle of chain) [periplasm]

9. Murein crosslinking transpeptidase 1A:(A2pm->D-ala) (periplasm)
   Three linked disacharide pentapeptide murein units (uncrosslinked, middle of chain) => 2 D-Alanine + Three disacharide linked murein units (pentapeptide crosslinked tetrapeptide (A2pm->D-ala) tetrapeptide corsslinked tetrapeptide (A2pm->D-ala)) (middle of chain)  (periplasm)
   Genes: WP_028782521.1

10. Murein D,D-carboxypeptidase (murein5px4px4p) (periplasm), EC 3.4.16.4
   H2O + Three disacharide linked murein units (pentapeptide crosslinked tetrapeptide (A2pm->D-ala) tetrapeptide corsslinked tetrapeptide (A2pm->D-ala)) (middle of chain) => D-Alanine + Three disacharide linked murein units (tetrapeptide crosslinked tetrapeptide (A2pm->D-ala) & tetrapeptide corsslinked tetrapeptide (A2pm->D-ala)) (middle of chain)  (periplasm)
   Genes: WP_028784956.1 or WP_084315685.1 or WP_084315736.1

Genes: WP_028782521.1, WP_028784956.1, WP_084315685.1, WP_084315736.1, WP_028782683.1, WP_028784148.1

Subsystem: Murein Biosynthesis